streptorubin B biosynthesis in Pleurocladia lacustris
Subsystem of phaeogem Pleurocladia lacustris, a genome-scale metabolic model of Pleurocladia lacustris. It holds 20 reactions and 46 genes.

- acetyl-CoA + a malonyl-[acp] + H+ → an acetoacetyl-[acp] + CoA + CO2 in the cytosol. beta-ketoacyl-ACP synthase (2), encoded by P_lacustris_contig285_8286_1.
- an acetoacetyl-[acp] + NADPH + H+ → a (3R)-3-hydroxybutanoyl-[acp] + NADP+ in the cytosol. acetoacetyl-[acyl-carrier protein] reductase, encoded by (P_lacustris_contig1567_3716_1) or (P_lacustris_contig221_6568_1) or (P_lacustris_contig1603_3922_1) or (P_lacustris_contig291_8398_1) or (P_lacustris_contig869_15161_1) or (P_lacustris_contig96_15950_1) or (P_lacustris_contig175_4643_1) or (P_lacustris_contig175_4642_1) or (P_lacustris_contig196_5531_1) or (P_lacustris_contig206_5990_1) or (P_lacustris_contig175_4642_1 and P_lacustris_contig175_4643_1) or (P_lacustris_contig1603_3922_1 and P_lacustris_contig53_11693_1).
- a (3R)-3-hydroxybutanoyl-[acp] → H2O + a (2E)-but-2-enoyl-[acp] in the cytosol. (3R)-3-hydroxybutanoyl-[acyl-carrier-protein] hydratase, encoded by (predicted_S_latissima_F_contig394_11017_1_vs_P-lacustris_contig366) or (predicted_Ecto_sp9_F_contig2858_7908_1_vs_P-lacustris_contig366) or (predicted_Ecto_sp6_S_contig16_4422_1_vs_P-lacustris_contig366) or (predicted_Ecto_sp2_M_contig587_12598_1_vs_P-lacustris_contig366) or (predicted_Ecto_sp13_S_contig3262_11029_1_vs_P-lacustris_contig366) or (predicted_F_serratus_M_contig326_10484_1_vs_P-lacustris_contig366) or (predicted_Ecto_sp1_M_contig1540_3030_1_vs_P-lacustris_contig366) or (predicted_E_fasciculatus_M_contig39_11955_1_vs_P-lacustris_contig366) or (predicted_EsuBft501_10_vs_P-lacustris_contig366) or (predicted_gene_172783_vs_P-lacustris_contig366) or (predicted_A_nodosum_M_contig69_70_1_vs_P-lacustris_contig366) or (predicted_D_dudresnayi_contig2173_9308_1_vs_P-lacustris_contig366) or (predicted_Ecto_sp3_F_contig2813_8382_1_vs_P-lacustris_contig366) or (predicted_P_littoralis_Contig116_20_1_vs_P-lacustris_contig366) or (predicted_Ecto_sp5_F_contig3671_9235_1_vs_P-lacustris_contig366) or (predicted_H_paniculata_contig8360_16377_1_vs_P-lacustris_contig366) or (predicted_E_crouaniorum_2c_M_contig34_10417_1_vs_P-lacustris_contig366) or (predicted_S_fusiforme_g2674_t1_vs_P-lacustris_contig366) or (predicted_S_ischiensis_contig25_7880_1_vs_P-lacustris_contig366) or (predicted_C_okamuranus_09342_vs_P-lacustris_contig366) or (predicted_Ec_06_001380_1_vs_P-lacustris_contig366) or (predicted_C_tenellus_contig148_3_1_vs_P-lacustris_contig366) or (predicted_C_linearis_contig114_1592_1_vs_P-lacustris_contig366) or (predicted_M_clavaeformis_F_contig3994_12429_1_vs_P-lacustris_contig366) or (predicted_D_dichotoma_M_contig1250_1968_1_vs_P-lacustris_contig366).
- a (2E)-but-2-enoyl-[acp] + NADH + H+ → a butanoyl-[acp] + NAD+ in the cytosol. crotonyl-[acp] reductase, encoded by (P_lacustris_contig506_11404_1) or (P_lacustris_contig1792_4821_1).
- a butanoyl-[acp] + a malonyl-[acp] + H+ → a 3-oxohexanoyl-[acp] + CO2 + a soluble [acyl-carrier protein] in the cytosol. 3-oxo-hexanoyl-[acyl-carrier protein] synthase, encoded by (P_lacustris_contig264_7906_1 and P_lacustris_contig264_7907_1) or (P_lacustris_contig285_8285_1) or (P_lacustris_contig1183_1393_1) or (P_lacustris_contig264_7907_1) or (P_lacustris_contig264_7906_1) or (P_lacustris_contig38_9719_1) or (P_lacustris_contig9_15473_1) or (P_lacustris_contig285_8286_1) or (P_lacustris_contig927_15696_1) or (P_lacustris_contig264_7906_1 and P_lacustris_contig264_7907_1 and P_lacustris_contig285_8285_1).
- a 3-oxohexanoyl-[acp] + NADPH + H+ → a (3R)-3-hydroxyhexanoyl-[acp] + NADP+ in the cytosol. 3-hydroxyhexanoyl-[acyl-carrier protein] reductase, encoded by (P_lacustris_contig1603_3922_1 and P_lacustris_contig53_11693_1) or (P_lacustris_contig221_6568_1) or (P_lacustris_contig291_8398_1) or (P_lacustris_contig1567_3716_1) or (P_lacustris_contig175_4643_1) or (P_lacustris_contig1603_3922_1) or (P_lacustris_contig175_4642_1) or (P_lacustris_contig869_15161_1) or (P_lacustris_contig96_15950_1) or (P_lacustris_contig196_5531_1) or (P_lacustris_contig206_5990_1) or (P_lacustris_contig175_4642_1 and P_lacustris_contig175_4643_1).
- a (3R)-3-hydroxyhexanoyl-[acp] → a (2E)-hex-2-enoyl-[acp] + H2O in the cytosol. (3R)-3-Hydroxybutanoyl-[acyl-carrier-protein] hydro-lyase, encoded by (predicted_S_latissima_F_contig394_11017_1_vs_P-lacustris_contig366) or (predicted_Ecto_sp9_F_contig2858_7908_1_vs_P-lacustris_contig366) or (predicted_Ecto_sp6_S_contig16_4422_1_vs_P-lacustris_contig366) or (predicted_Ecto_sp2_M_contig587_12598_1_vs_P-lacustris_contig366) or (predicted_Ecto_sp13_S_contig3262_11029_1_vs_P-lacustris_contig366) or (predicted_F_serratus_M_contig326_10484_1_vs_P-lacustris_contig366) or (predicted_Ecto_sp1_M_contig1540_3030_1_vs_P-lacustris_contig366) or (predicted_E_fasciculatus_M_contig39_11955_1_vs_P-lacustris_contig366) or (predicted_EsuBft501_10_vs_P-lacustris_contig366) or (predicted_gene_172783_vs_P-lacustris_contig366) or (predicted_A_nodosum_M_contig69_70_1_vs_P-lacustris_contig366) or (predicted_D_dudresnayi_contig2173_9308_1_vs_P-lacustris_contig366) or (predicted_Ecto_sp3_F_contig2813_8382_1_vs_P-lacustris_contig366) or (predicted_P_littoralis_Contig116_20_1_vs_P-lacustris_contig366) or (predicted_Ecto_sp5_F_contig3671_9235_1_vs_P-lacustris_contig366) or (predicted_H_paniculata_contig8360_16377_1_vs_P-lacustris_contig366) or (predicted_E_crouaniorum_2c_M_contig34_10417_1_vs_P-lacustris_contig366) or (predicted_S_fusiforme_g2674_t1_vs_P-lacustris_contig366) or (predicted_S_ischiensis_contig25_7880_1_vs_P-lacustris_contig366) or (predicted_C_okamuranus_09342_vs_P-lacustris_contig366) or (predicted_Ec_06_001380_1_vs_P-lacustris_contig366) or (predicted_C_tenellus_contig148_3_1_vs_P-lacustris_contig366) or (predicted_C_linearis_contig114_1592_1_vs_P-lacustris_contig366) or (predicted_M_clavaeformis_F_contig3994_12429_1_vs_P-lacustris_contig366) or (predicted_D_dichotoma_M_contig1250_1968_1_vs_P-lacustris_contig366).
- a (2E)-hex-2-enoyl-[acp] + NADH + H+ → a hexanoyl-[acp] + NAD+ in the cytosol. trans hex-2-enoyl-[acp]-reductase, encoded by (P_lacustris_contig506_11404_1) or (P_lacustris_contig1792_4821_1).
- a hexanoyl-[acp] + a malonyl-[acp] + H+ → a 3-oxooctanoyl-[acp] + CO2 + a soluble [acyl-carrier protein] in the cytosol. 3-oxo-octanoyl-[acyl-carrier protein] synthase, encoded by (P_lacustris_contig1183_1393_1) or (P_lacustris_contig264_7907_1) or (P_lacustris_contig285_8285_1) or (P_lacustris_contig38_9719_1) or (P_lacustris_contig9_15473_1) or (P_lacustris_contig285_8286_1) or (P_lacustris_contig927_15696_1) or (P_lacustris_contig264_7906_1 and P_lacustris_contig264_7907_1 and P_lacustris_contig285_8285_1) or (P_lacustris_contig264_7906_1) or (P_lacustris_contig264_7906_1 and P_lacustris_contig264_7907_1).
- a 3-oxooctanoyl-[acp] + NADPH + H+ → a (3R)-3-hydroxyoctanoyl-[acp] + NADP+ in the cytosol. 3-oxo-octanoyl-[acyl-carrier protein] reductase, encoded by (P_lacustris_contig1603_3922_1 and P_lacustris_contig53_11693_1) or (P_lacustris_contig221_6568_1) or (P_lacustris_contig291_8398_1) or (P_lacustris_contig1567_3716_1) or (P_lacustris_contig1603_3922_1) or (P_lacustris_contig175_4643_1) or (P_lacustris_contig175_4642_1) or (P_lacustris_contig196_5531_1) or (P_lacustris_contig206_5990_1) or (P_lacustris_contig175_4642_1 and P_lacustris_contig175_4643_1) or (P_lacustris_contig869_15161_1) or (P_lacustris_contig96_15950_1).
- a (3R)-3-hydroxyoctanoyl-[acp] → a (2E)-oct-2-enoyl-[acp] + H2O in the cytosol. (3R)-3-hydroxyoctanoyl-[acyl-carrier protein] hydro-lyase (oct-2-enoyl-[acyl-carrier protein]-forming), encoded by (predicted_S_latissima_F_contig394_11017_1_vs_P-lacustris_contig366) or (predicted_Ecto_sp9_F_contig2858_7908_1_vs_P-lacustris_contig366) or (predicted_Ecto_sp6_S_contig16_4422_1_vs_P-lacustris_contig366) or (predicted_Ecto_sp2_M_contig587_12598_1_vs_P-lacustris_contig366) or (predicted_Ecto_sp13_S_contig3262_11029_1_vs_P-lacustris_contig366) or (predicted_F_serratus_M_contig326_10484_1_vs_P-lacustris_contig366) or (predicted_Ecto_sp1_M_contig1540_3030_1_vs_P-lacustris_contig366) or (predicted_E_fasciculatus_M_contig39_11955_1_vs_P-lacustris_contig366) or (predicted_EsuBft501_10_vs_P-lacustris_contig366) or (predicted_gene_172783_vs_P-lacustris_contig366) or (predicted_A_nodosum_M_contig69_70_1_vs_P-lacustris_contig366) or (predicted_D_dudresnayi_contig2173_9308_1_vs_P-lacustris_contig366) or (predicted_Ecto_sp3_F_contig2813_8382_1_vs_P-lacustris_contig366) or (predicted_P_littoralis_Contig116_20_1_vs_P-lacustris_contig366) or (predicted_Ecto_sp5_F_contig3671_9235_1_vs_P-lacustris_contig366) or (predicted_H_paniculata_contig8360_16377_1_vs_P-lacustris_contig366) or (predicted_E_crouaniorum_2c_M_contig34_10417_1_vs_P-lacustris_contig366) or (predicted_S_fusiforme_g2674_t1_vs_P-lacustris_contig366) or (predicted_S_ischiensis_contig25_7880_1_vs_P-lacustris_contig366) or (predicted_C_okamuranus_09342_vs_P-lacustris_contig366) or (predicted_Ec_06_001380_1_vs_P-lacustris_contig366) or (predicted_C_tenellus_contig148_3_1_vs_P-lacustris_contig366) or (predicted_C_linearis_contig114_1592_1_vs_P-lacustris_contig366) or (predicted_M_clavaeformis_F_contig3994_12429_1_vs_P-lacustris_contig366) or (predicted_D_dichotoma_M_contig1250_1968_1_vs_P-lacustris_contig366).
- a (2E)-oct-2-enoyl-[acp] + NADH + H+ → an octanoyl-[acp] + NAD+ in the cytosol. trans oct-2-enoyl-[acp] reductase, encoded by (P_lacustris_contig506_11404_1) or (P_lacustris_contig1792_4821_1).
- an octanoyl-[acp] + a malonyl-[acp] + H+ → a 3-oxodecanoyl-[acp] + CO2 + a soluble [acyl-carrier protein] in the cytosol. 3-oxo-decanoyl-[acyl-carrier protein] synthase, encoded by (P_lacustris_contig1183_1393_1) or (P_lacustris_contig264_7906_1 and P_lacustris_contig264_7907_1) or (P_lacustris_contig285_8285_1) or (P_lacustris_contig264_7907_1) or (P_lacustris_contig264_7906_1) or (P_lacustris_contig264_7906_1 and P_lacustris_contig264_7907_1 and P_lacustris_contig285_8285_1).
- a 3-oxodecanoyl-[acp] + NADPH + H+ → a (3R)-3-hydroxydecanoyl-[acp] + NADP+ in the cytosol. 3-oxo-decanoyl-[acyl-carrier protein] reductase, encoded by (P_lacustris_contig1567_3716_1) or (P_lacustris_contig291_8398_1) or (P_lacustris_contig1603_3922_1) or (P_lacustris_contig221_6568_1) or (P_lacustris_contig175_4643_1) or (P_lacustris_contig175_4642_1) or (P_lacustris_contig869_15161_1) or (P_lacustris_contig96_15950_1) or (P_lacustris_contig196_5531_1) or (P_lacustris_contig206_5990_1) or (P_lacustris_contig175_4642_1 and P_lacustris_contig175_4643_1) or (P_lacustris_contig1603_3922_1 and P_lacustris_contig53_11693_1).
- a (3R)-3-hydroxydecanoyl-[acp] → a (2E)-dec-2-enoyl-[acp] + H2O in the cytosol. (3R)-3-hydroxydecanoyl-[acyl-carrier protein] hydro-lyase, encoded by (predicted_S_latissima_F_contig394_11017_1_vs_P-lacustris_contig366) or (predicted_Ecto_sp9_F_contig2858_7908_1_vs_P-lacustris_contig366) or (predicted_Ecto_sp6_S_contig16_4422_1_vs_P-lacustris_contig366) or (predicted_Ecto_sp2_M_contig587_12598_1_vs_P-lacustris_contig366) or (predicted_Ecto_sp13_S_contig3262_11029_1_vs_P-lacustris_contig366) or (predicted_F_serratus_M_contig326_10484_1_vs_P-lacustris_contig366) or (predicted_Ecto_sp1_M_contig1540_3030_1_vs_P-lacustris_contig366) or (predicted_E_fasciculatus_M_contig39_11955_1_vs_P-lacustris_contig366) or (predicted_EsuBft501_10_vs_P-lacustris_contig366) or (predicted_gene_172783_vs_P-lacustris_contig366) or (predicted_A_nodosum_M_contig69_70_1_vs_P-lacustris_contig366) or (predicted_D_dudresnayi_contig2173_9308_1_vs_P-lacustris_contig366) or (predicted_Ecto_sp3_F_contig2813_8382_1_vs_P-lacustris_contig366) or (predicted_P_littoralis_Contig116_20_1_vs_P-lacustris_contig366) or (predicted_Ecto_sp5_F_contig3671_9235_1_vs_P-lacustris_contig366) or (predicted_H_paniculata_contig8360_16377_1_vs_P-lacustris_contig366) or (predicted_E_crouaniorum_2c_M_contig34_10417_1_vs_P-lacustris_contig366) or (predicted_S_fusiforme_g2674_t1_vs_P-lacustris_contig366) or (predicted_S_ischiensis_contig25_7880_1_vs_P-lacustris_contig366) or (predicted_C_okamuranus_09342_vs_P-lacustris_contig366) or (predicted_Ec_06_001380_1_vs_P-lacustris_contig366) or (predicted_C_tenellus_contig148_3_1_vs_P-lacustris_contig366) or (predicted_C_linearis_contig114_1592_1_vs_P-lacustris_contig366) or (predicted_M_clavaeformis_F_contig3994_12429_1_vs_P-lacustris_contig366) or (predicted_D_dichotoma_M_contig1250_1968_1_vs_P-lacustris_contig366).
- a (2E)-dec-2-enoyl-[acp] + NADH + H+ → a decanoyl-[acp] + NAD+ in the cytosol. trans-Δ2-decenoyl-[acp]-reductase, encoded by (P_lacustris_contig1792_4821_1) or (P_lacustris_contig506_11404_1).
- a decanoyl-[acp] + a malonyl-[acp] + H+ → a 3-oxododecanoyl-[acp] + CO2 + a soluble [acyl-carrier protein] in the cytosol. 3-oxo-dodecanoyl-[acyl-carrier protein] synthase, encoded by (P_lacustris_contig1183_1393_1) or (P_lacustris_contig264_7907_1) or (P_lacustris_contig285_8285_1) or (P_lacustris_contig264_7906_1 and P_lacustris_contig264_7907_1 and P_lacustris_contig285_8285_1) or (P_lacustris_contig264_7906_1) or (P_lacustris_contig264_7906_1 and P_lacustris_contig264_7907_1).
- a 3-oxododecanoyl-[acp] + NADPH + H+ → a (3R)-3-hydroxydodecanoyl-[acp] + NADP+ in the cytosol. 3-oxo-dodecanoyl-[acyl-carrier protein] reductase, encoded by (P_lacustris_contig175_4643_1) or (P_lacustris_contig1603_3922_1) or (P_lacustris_contig1567_3716_1) or (P_lacustris_contig291_8398_1) or (P_lacustris_contig221_6568_1) or (P_lacustris_contig869_15161_1) or (P_lacustris_contig96_15950_1) or (P_lacustris_contig175_4642_1) or (P_lacustris_contig196_5531_1) or (P_lacustris_contig206_5990_1) or (P_lacustris_contig175_4642_1 and P_lacustris_contig175_4643_1) or (P_lacustris_contig1603_3922_1 and P_lacustris_contig53_11693_1).
- a (3R)-3-hydroxydodecanoyl-[acp] → a (2E)-dodec-2-enoyl-[acp] + H2O in the cytosol. (3R)-3-Hydroxybutanoyl-[acyl-carrier-protein] hydro-lyase, encoded by (predicted_S_latissima_F_contig394_11017_1_vs_P-lacustris_contig366) or (predicted_Ecto_sp9_F_contig2858_7908_1_vs_P-lacustris_contig366) or (predicted_Ecto_sp6_S_contig16_4422_1_vs_P-lacustris_contig366) or (predicted_Ecto_sp2_M_contig587_12598_1_vs_P-lacustris_contig366) or (predicted_Ecto_sp13_S_contig3262_11029_1_vs_P-lacustris_contig366) or (predicted_F_serratus_M_contig326_10484_1_vs_P-lacustris_contig366) or (predicted_Ecto_sp1_M_contig1540_3030_1_vs_P-lacustris_contig366) or (predicted_E_fasciculatus_M_contig39_11955_1_vs_P-lacustris_contig366) or (predicted_EsuBft501_10_vs_P-lacustris_contig366) or (predicted_gene_172783_vs_P-lacustris_contig366) or (predicted_A_nodosum_M_contig69_70_1_vs_P-lacustris_contig366) or (predicted_D_dudresnayi_contig2173_9308_1_vs_P-lacustris_contig366) or (predicted_Ecto_sp3_F_contig2813_8382_1_vs_P-lacustris_contig366) or (predicted_P_littoralis_Contig116_20_1_vs_P-lacustris_contig366) or (predicted_Ecto_sp5_F_contig3671_9235_1_vs_P-lacustris_contig366) or (predicted_H_paniculata_contig8360_16377_1_vs_P-lacustris_contig366) or (predicted_E_crouaniorum_2c_M_contig34_10417_1_vs_P-lacustris_contig366) or (predicted_S_fusiforme_g2674_t1_vs_P-lacustris_contig366) or (predicted_S_ischiensis_contig25_7880_1_vs_P-lacustris_contig366) or (predicted_C_okamuranus_09342_vs_P-lacustris_contig366) or (predicted_Ec_06_001380_1_vs_P-lacustris_contig366) or (predicted_C_tenellus_contig148_3_1_vs_P-lacustris_contig366) or (predicted_C_linearis_contig114_1592_1_vs_P-lacustris_contig366) or (predicted_M_clavaeformis_F_contig3994_12429_1_vs_P-lacustris_contig366) or (predicted_D_dichotoma_M_contig1250_1968_1_vs_P-lacustris_contig366).
- a (2E)-dodec-2-enoyl-[acp] + NADH + H+ → a dodecanoyl-[acp] + NAD+ in the cytosol. trans dodec-2-enoyl-[acp] reductase, encoded by (P_lacustris_contig506_11404_1) or (P_lacustris_contig1792_4821_1).